MapMan bin: Carbohydrate metabolism > starch metabolism > degradation > dephosphorylation > phosphoglucan phosphatase (SEX4)
Species: Selaginella moellendorffii
Database: MapMan bin assignment (PLAZA 5.0)
Identifier: 3.2.3.2.1
Parent bin: Carbohydrate metabolism > starch metabolism > degradation > dephosphorylation

Genes assigned to this bin (1):
- SMO144G0188
